Pathway: Pyruvate metabolism - Morganella morganii
KEGG pathway mmk00620
Organism: Morganella morganii (Prokaryotes > Bacteria > Enterobacteria > Morganella)
Projected from a reference pathway through KEGG orthologs, so not all of it need apply to this organism.
Class: Metabolism > Carbohydrate metabolism

Pyruvate oxidation, pyruvate => acetyl-CoA (module M00307, complete in this genome)
Step 1: Pyruvate + Thiamin diphosphate => 2-(alpha-Hydroxyethyl)thiamine diphosphate. Pyruvate + Thiamin diphosphate <=> 2-(alpha-Hydroxyethyl)thiamine diphosphate + CO2 (R00014, EC 1.2.4.1). Catalysed by pyruvate dehydrogenase E1 component: MU9_3037.
Step 2: 2-(alpha-Hydroxyethyl)thiamine diphosphate + Enzyme N6-(lipoyl)lysine <=> [Dihydrolipoyllysine-residue acetyltransferase] S-acetyldihydrolipoyllysine + Thiamin diphosphate (R03270, EC 1.2.4.1). Catalysed by pyruvate dehydrogenase E1 component: MU9_3037.
Step 3: [Dihydrolipoyllysine-residue acetyltransferase] S-acetyldihydrolipoyllysine <=> Acetyl-CoA + Enzyme N6-(dihydrolipoyl)lysine. Acetyl-CoA + Enzyme N6-(dihydrolipoyl)lysine <=> CoA + [Dihydrolipoyllysine-residue acetyltransferase] S-acetyldihydrolipoyllysine (R02569, EC 2.3.1.12). Catalysed by pyruvate dehydrogenase E2 component (dihydrolipoyllysine-residue acetyltransferase): MU9_3036.
  Alternative to steps 1-3: Pyruvate => Acetyl-CoA. Pyruvate + CoA + NAD+ <=> Acetyl-CoA + CO2 + NADH + H+ (R00209, EC 1.2.1.104). Catalysed by pyruvate dehydrogenase E1 component: MU9_3037; dihydrolipoyl dehydrogenase: MU9_3035; pyruvate dehydrogenase E2 component (dihydrolipoyllysine-residue acetyltransferase): MU9_3036. Alternatively: 2 Reduced ferredoxin + Acetyl-CoA + CO2 + 2 H+ <=> 2 Oxidized ferredoxin + Pyruvate + CoA (R01196, EC 1.2.7.1). Catalysed by pyruvate-ferredoxin/flavodoxin oxidoreductase: MU9_1616. Alternatively: Pyruvate + CoA + Oxidized flavodoxin <=> Acetyl-CoA + CO2 + Reduced flavodoxin (R10866, EC 1.2.8.1). Catalysed by pyruvate-ferredoxin/flavodoxin oxidoreductase: MU9_1616.
Step 4: Enzyme N6-(dihydrolipoyl)lysine <=> Enzyme N6-(lipoyl)lysine. Enzyme N6-(dihydrolipoyl)lysine + NAD+ <=> Enzyme N6-(lipoyl)lysine + NADH + H+ (R07618, EC 1.8.1.4). Catalysed by dihydrolipoyl dehydrogenase: MU9_3035.

Phosphate acetyltransferase-acetate kinase pathway, acetyl-CoA => acetate (module M00579, complete in this genome)
Step 1: Acetyl-CoA <=> Acetyl phosphate. Acetyl-CoA + Orthophosphate <=> CoA + Acetyl phosphate (R00230, EC 2.3.1.8). Catalysed by phosphotransacetylase: MU9_1037; phosphate acetyltransferase: MU9_2567.
Step 2: Acetyl phosphate <=> Acetate. ATP + Acetate <=> ADP + Acetyl phosphate (R00315, EC 2.7.2.1). Catalysed by acetate kinase: MU9_2566.

CAM (Crassulacean acid metabolism), dark (module M00168, complete in this genome)
Step 1: Phosphoenolpyruvate + CO2 => Oxaloacetate. Orthophosphate + Oxaloacetate <=> H2O + Phosphoenolpyruvate + CO2 (R00345, EC 4.1.1.31). Catalysed by phosphoenolpyruvate carboxylase: MU9_593.
Step 2: Oxaloacetate <=> (S)-Malate. (S)-Malate + NAD+ <=> Oxaloacetate + NADH + H+ (R00342, EC 1.1.1.37). Catalysed by malate dehydrogenase: MU9_191.

Further reactions
  (S)-Malate <=> Pyruvate + CO2. (S)-Malate + NADP+ <=> Pyruvate + CO2 + NADPH + H+ (R00216, EC 1.1.1.40). Catalysed by malate dehydrogenase (oxaloacetate-decarboxylating)(NADP+): MU9_2462.
  Pyruvate <=> Phosphoenolpyruvate. ATP + Pyruvate + H2O <=> AMP + Phosphoenolpyruvate + Orthophosphate (R00199, EC 2.7.9.2). Catalysed by pyruvate, water dikinase: MU9_2418.
  Phosphoenolpyruvate => Pyruvate. ATP + Pyruvate <=> ADP + Phosphoenolpyruvate (R00200, EC 2.7.1.40). Catalysed by pyruvate kinase: MU9_2406, MU9_2065.
  Acetyl phosphate => Acetate. Acetyl phosphate + H2O <=> Acetate + Orthophosphate (R00317, EC 3.6.1.7). Catalysed by acylphosphatase: MU9_1577.
  Acetyl-CoA + Formate <=> Pyruvate. Acetyl-CoA + Formate <=> CoA + Pyruvate (R00212, EC 2.3.1.54). Catalysed by formate C-acetyltransferase: MU9_1527.
  Acetate <=> Acetyl adenylate. ATP + Acetate <=> Diphosphate + Acetyl adenylate (R00316, EC 6.2.1.1). Catalysed by acetyl-CoA synthetase: MU9_394.
  Acetyl adenylate <=> Acetyl-CoA. Acetyl adenylate + CoA <=> AMP + Acetyl-CoA (R00236, EC 6.2.1.1). Catalysed by acetyl-CoA synthetase: MU9_394.
  Acetyl-CoA => Acetoacetyl-CoA. 2 Acetyl-CoA <=> CoA + Acetoacetyl-CoA (R00238, EC 2.3.1.9). Catalysed by acetyl-CoA C-acetyltransferase: MU9_369.
  (S)-Malate <=> Pyruvate. (S)-Malate + NAD+ <=> Pyruvate + CO2 + NADH + H+ (R00214, EC 1.1.1.38). Catalysed by malate dehydrogenase (oxaloacetate-decarboxylating): MU9_1464.
  Pyruvate => Acetate. Pyruvate + Ubiquinone + H2O <=> Acetate + Ubiquinol + CO2 (R03145, EC 1.2.5.1). Catalysed by pyruvate dehydrogenase (quinone): MU9_359.
  Acetyl-CoA => Malonyl-CoA. ATP + Acetyl-CoA + HCO3- <=> ADP + Orthophosphate + Malonyl-CoA (R00742, EC 6.4.1.2). Catalysed by acetyl-CoA carboxylase, biotin carboxylase subunit: MU9_3380; acetyl-CoA carboxylase carboxyl transferase subunit alpha: MU9_950; acetyl-CoA carboxylase carboxyl transferase subunit beta: MU9_2576; acetyl-CoA carboxylase biotin carboxyl carrier protein: MU9_3379.
  Acetyl-CoA => alpha-Isopropylmalate. alpha-Isopropylmalate + CoA <=> Acetyl-CoA + 3-Methyl-2-oxobutanoic acid + H2O (R01213, EC 2.3.3.13). Catalysed by 2-isopropylmalate synthase: MU9_3073.
  Pyruvate <=> (R)-Lactate. (R)-Lactate + Quinone <=> Pyruvate + Hydroquinone (R11591, EC 1.1.5.12). Catalysed by D-lactate dehydrogenase (quinone): MU9_2742.
  (R)-Lactate <=> Pyruvate. (R)-Lactate + NAD+ <=> Pyruvate + NADH + H+ (R00704, EC 1.1.1.28). Catalysed by D-lactate dehydrogenase (quinone): MU9_2742; D-lactate dehydrogenase: MU9_2111.
  Oxaloacetate <=> Phosphoenolpyruvate. ATP + Oxaloacetate <=> ADP + Phosphoenolpyruvate + CO2 (R00341, EC 4.1.1.49). Catalysed by phosphoenolpyruvate carboxykinase (ATP): MU9_431.
  Phosphoenolpyruvate => Pyruvate. Nucleoside triphosphate + Pyruvate <=> NDP + Phosphoenolpyruvate (R02320, EC 2.7.1.40). Catalysed by pyruvate kinase: MU9_2406, MU9_2065.
  (S)-Malate <=> Fumarate. (S)-Malate <=> Fumarate + H2O (R01082, EC 4.2.1.2). Catalysed by fumarate hydratase, class I: MU9_991; fumarate hydratase, class II: MU9_2245.
  Fumarate => Succinate. Quinone + Succinate <=> Hydroquinone + Fumarate (R02164, EC 1.3.5.1). Catalysed by succinate dehydrogenase flavoprotein subunit: MU9_3427; succinate dehydrogenase iron-sulfur subunit: MU9_3428; succinate dehydrogenase subunit C: MU9_3429; succinate dehydrogenase subunit D: MU9_3430.
  (S)-Lactate => Pyruvate. (S)-Lactate + 2 Ferricytochrome c <=> Pyruvate + 2 Ferrocytochrome c + 2 H+ (R00196, EC 1.1.2.3). Catalysed by L-lactate dehydrogenase (cytochrome): MU9_1201.
  Acetaldehyde <=> Acetyl-CoA. Acetaldehyde + CoA + NAD+ <=> Acetyl-CoA + NADH + H+ (R00228, EC 1.2.1.10). Catalysed by aldehyde dehydrogenase: MU9_1040; acetaldehyde dehydrogenase / alcohol dehydrogenase: MU9_2315.
  Acetaldehyde <=> Acetate. Acetaldehyde + NAD+ + H2O <=> Acetate + NADH + H+ (R00710, EC 1.2.1.3). Catalysed by aldehyde dehydrogenase (NAD+): MU9_76.
  Ethanol <=> Acetaldehyde. Ethanol + NAD+ <=> Acetaldehyde + NADH + H+ (R00754, EC 1.1.1.1). Catalysed by S-(hydroxymethyl)glutathione dehydrogenase / alcohol dehydrogenase: MU9_1071; alcohol dehydrogenase: MU9_1042; acetaldehyde dehydrogenase / alcohol dehydrogenase: MU9_2315; alcohol dehydrogenase, propanol-preferring: MU9_3164.
  (R)-S-Lactoylglutathione => (R)-Lactate. (R)-S-Lactoylglutathione + H2O <=> Glutathione + (R)-Lactate (R01736, EC 3.1.2.6). Catalysed by hydroxyacylglutathione hydrolase: MU9_1166, MU9_1550.
  (R)-Lactaldehyde <=> Methylglyoxal. (R)-Lactaldehyde + NAD+ <=> Methylglyoxal + NADH + H+ (R02527, EC 1.1.1.79). Catalysed by glyoxylate/hydroxypyruvate reductase: MU9_1998.
  (R)-S-Lactoylglutathione <=> Methylglyoxal. (R)-S-Lactoylglutathione <=> Glutathione + Methylglyoxal (R02530, EC 4.4.1.5). Catalysed by lactoylglutathione lyase: MU9_2389.

Other genes on the map
  MU9_2974: D-isomer specific 2-hydroxyacid dehydrogenase [K00090; EC 1.1.1.79, 1.1.1.81, 1.1.1.215]

Modules complete in this genome
  Phosphate acetyltransferase-acetate kinase pathway, acetyl-CoA => acetate (M00579)
  CAM (Crassulacean acid metabolism), dark (M00168)
  Pyruvate oxidation, pyruvate => acetyl-CoA (M00307)
